RNA processing > organelle machinery > pre-mRNA splicing > mitochondrial RNA splicing > group-II intron splicing > RNA helicase (PMH)
Malus domestica, MapMan bin assignment (PLAZA 5.0)

Identifier: 16.11.4.2.1.4
Parent bin: RNA processing > organelle machinery > pre-mRNA splicing > mitochondrial RNA splicing > group-II intron splicing

Genes assigned to this bin (2):
- MD09G1134900
- MD17G1123900
